A KEGG organism pathway
Organism: Pseudomonas alkylphenolica (Prokaryotes > Bacteria > other Gammaproteobacteria > Pseudomonas)
The steps and any description are KEGG's general ones. This genome's genes are matched to them by orthology.

[Reaction sequence 1]
1) Palmitoyl-CoA => trans-Hexadec-2-enoyl-CoA. Palmitoyl-CoA + FAD <=> trans-Hexadec-2-enoyl-CoA + FADH2 (R01279, EC 1.3.8.7, 1.3.8.8, 1.3.99.-). Catalysed by acyl-CoA dehydrogenase: PSAKL28_34750, PSAKL28_23930; long-chain-acyl-CoA dehydrogenase: PSAKL28_22500; acyl-CoA dehydrogenase: PSAKL28_14700.
2) trans-Hexadec-2-enoyl-CoA <=> (S)-3-Hydroxyhexadecanoyl-CoA. (S)-3-Hydroxyhexadecanoyl-CoA <=> trans-Hexadec-2-enoyl-CoA + H2O (R04738, EC 4.2.1.17). Catalysed by enoyl-CoA hydratase: PSAKL28_35410; 3-hydroxyacyl-CoA dehydrogenase / enoyl-CoA hydratase / 3-hydroxybutyryl-CoA epimerase / enoyl-CoA isomerase: PSAKL28_16360.
3) (S)-3-Hydroxyhexadecanoyl-CoA <=> 3-Oxopalmitoyl-CoA. (S)-3-Hydroxyhexadecanoyl-CoA + NAD+ <=> 3-Oxopalmitoyl-CoA + NADH + H+ (R04737, EC 1.1.1.35). Catalysed by 3-hydroxyacyl-CoA dehydrogenase / enoyl-CoA hydratase / 3-hydroxybutyryl-CoA epimerase / enoyl-CoA isomerase: PSAKL28_16360; 3-hydroxyacyl-CoA dehydrogenase: PSAKL28_22170.
4) 3-Oxopalmitoyl-CoA <=> Tetradecanoyl-CoA + Acetyl-CoA. Tetradecanoyl-CoA + Acetyl-CoA <=> CoA + 3-Oxopalmitoyl-CoA (R03991, EC 2.3.1.16). Catalysed by acetyl-CoA acyltransferase: PSAKL28_16370.
5) Tetradecanoyl-CoA => trans-Tetradec-2-enoyl-CoA. Tetradecanoyl-CoA + FAD <=> trans-Tetradec-2-enoyl-CoA + FADH2 (R03990, EC 1.3.8.7, 1.3.8.8, 1.3.99.-). Catalysed by acyl-CoA dehydrogenase: PSAKL28_34750, PSAKL28_23930; long-chain-acyl-CoA dehydrogenase: PSAKL28_22500; acyl-CoA dehydrogenase: PSAKL28_14700.
6) trans-Tetradec-2-enoyl-CoA <=> (S)-3-Hydroxytetradecanoyl-CoA. (S)-3-Hydroxytetradecanoyl-CoA <=> trans-Tetradec-2-enoyl-CoA + H2O (R04740, EC 4.2.1.17). Catalysed by enoyl-CoA hydratase: PSAKL28_35410; 3-hydroxyacyl-CoA dehydrogenase / enoyl-CoA hydratase / 3-hydroxybutyryl-CoA epimerase / enoyl-CoA isomerase: PSAKL28_16360.
7) (S)-3-Hydroxytetradecanoyl-CoA <=> 3-Oxotetradecanoyl-CoA. (S)-3-Hydroxytetradecanoyl-CoA + NAD+ <=> 3-Oxotetradecanoyl-CoA + NADH (R04739, EC 1.1.1.35). Catalysed by 3-hydroxyacyl-CoA dehydrogenase / enoyl-CoA hydratase / 3-hydroxybutyryl-CoA epimerase / enoyl-CoA isomerase: PSAKL28_16360; 3-hydroxyacyl-CoA dehydrogenase: PSAKL28_22170.
8) 3-Oxotetradecanoyl-CoA <=> Lauroyl-CoA + Acetyl-CoA. Lauroyl-CoA + Acetyl-CoA <=> CoA + 3-Oxotetradecanoyl-CoA (R03858, EC 2.3.1.16). Catalysed by acetyl-CoA acyltransferase: PSAKL28_16370.
9) Lauroyl-CoA => 2-trans-Dodecenoyl-CoA. Lauroyl-CoA + FAD <=> 2-trans-Dodecenoyl-CoA + FADH2 (R03857, EC 1.3.8.7, 1.3.8.8, 1.3.99.-). Catalysed by acyl-CoA dehydrogenase: PSAKL28_34750, PSAKL28_23930; long-chain-acyl-CoA dehydrogenase: PSAKL28_22500; acyl-CoA dehydrogenase: PSAKL28_14700.
10) 2-trans-Dodecenoyl-CoA <=> (S)-3-Hydroxydodecanoyl-CoA. (S)-3-Hydroxydodecanoyl-CoA <=> 2-trans-Dodecenoyl-CoA + H2O (R04170, EC 4.2.1.17). Catalysed by enoyl-CoA hydratase: PSAKL28_35410; 3-hydroxyacyl-CoA dehydrogenase / enoyl-CoA hydratase / 3-hydroxybutyryl-CoA epimerase / enoyl-CoA isomerase: PSAKL28_16360.
11) (S)-3-Hydroxydodecanoyl-CoA <=> 3-Oxododecanoyl-CoA. (S)-3-Hydroxydodecanoyl-CoA + NAD+ <=> 3-Oxododecanoyl-CoA + NADH + H+ (R04741, EC 1.1.1.35). Catalysed by 3-hydroxyacyl-CoA dehydrogenase / enoyl-CoA hydratase / 3-hydroxybutyryl-CoA epimerase / enoyl-CoA isomerase: PSAKL28_16360; 3-hydroxyacyl-CoA dehydrogenase: PSAKL28_22170.
12) 3-Oxododecanoyl-CoA <=> Decanoyl-CoA + Acetyl-CoA. Decanoyl-CoA + Acetyl-CoA <=> CoA + 3-Oxododecanoyl-CoA (R04742, EC 2.3.1.16). Catalysed by acetyl-CoA acyltransferase: PSAKL28_16370.
13) Decanoyl-CoA => trans-Dec-2-enoyl-CoA. Decanoyl-CoA + FAD <=> trans-Dec-2-enoyl-CoA + FADH2 (R04754, EC 1.3.8.7, 1.3.8.8, 1.3.99.-). Catalysed by acyl-CoA dehydrogenase: PSAKL28_34750, PSAKL28_23930; long-chain-acyl-CoA dehydrogenase: PSAKL28_22500; acyl-CoA dehydrogenase: PSAKL28_14700.
14) trans-Dec-2-enoyl-CoA <=> (S)-Hydroxydecanoyl-CoA. (S)-Hydroxydecanoyl-CoA <=> trans-Dec-2-enoyl-CoA + H2O (R04744, EC 4.2.1.17). Catalysed by enoyl-CoA hydratase: PSAKL28_35410; 3-hydroxyacyl-CoA dehydrogenase / enoyl-CoA hydratase / 3-hydroxybutyryl-CoA epimerase / enoyl-CoA isomerase: PSAKL28_16360.
15) (S)-Hydroxydecanoyl-CoA <=> 3-Oxodecanoyl-CoA. (S)-Hydroxydecanoyl-CoA + NAD+ <=> 3-Oxodecanoyl-CoA + NADH + H+ (R04743, EC 1.1.1.35). Catalysed by 3-hydroxyacyl-CoA dehydrogenase: PSAKL28_22170.
16) 3-Oxodecanoyl-CoA <=> Octanoyl-CoA + Acetyl-CoA. Octanoyl-CoA + Acetyl-CoA <=> CoA + 3-Oxodecanoyl-CoA (R03778, EC 2.3.1.16). Catalysed by acetyl-CoA acyltransferase: PSAKL28_16370.
17) Octanoyl-CoA => trans-Oct-2-enoyl-CoA. Octanoyl-CoA + FAD <=> trans-Oct-2-enoyl-CoA + FADH2 (R03777, EC 1.3.8.7, 1.3.8.8, 1.3.99.-). Catalysed by acyl-CoA dehydrogenase: PSAKL28_34750, PSAKL28_23930; long-chain-acyl-CoA dehydrogenase: PSAKL28_22500; acyl-CoA dehydrogenase: PSAKL28_14700.
18) trans-Oct-2-enoyl-CoA <=> (S)-3-Hydroxyoctanoyl-CoA. (S)-3-Hydroxyoctanoyl-CoA <=> trans-Oct-2-enoyl-CoA + H2O (R04746, EC 4.2.1.17). Catalysed by enoyl-CoA hydratase: PSAKL28_35410; 3-hydroxyacyl-CoA dehydrogenase / enoyl-CoA hydratase / 3-hydroxybutyryl-CoA epimerase / enoyl-CoA isomerase: PSAKL28_16360.
19) (S)-3-Hydroxyoctanoyl-CoA <=> 3-Oxooctanoyl-CoA. (S)-3-Hydroxyoctanoyl-CoA + NAD+ <=> 3-Oxooctanoyl-CoA + NADH + H+ (R04745, EC 1.1.1.35). Catalysed by 3-hydroxyacyl-CoA dehydrogenase / enoyl-CoA hydratase / 3-hydroxybutyryl-CoA epimerase / enoyl-CoA isomerase: PSAKL28_16360; 3-hydroxyacyl-CoA dehydrogenase: PSAKL28_22170.
20) 3-Oxooctanoyl-CoA <=> Hexanoyl-CoA + Acetyl-CoA. Hexanoyl-CoA + Acetyl-CoA <=> CoA + 3-Oxooctanoyl-CoA (R04747, EC 2.3.1.16). Catalysed by acetyl-CoA acyltransferase: PSAKL28_16370.
21) Hexanoyl-CoA => trans-Hex-2-enoyl-CoA. Hexanoyl-CoA + FAD <=> trans-Hex-2-enoyl-CoA + FADH2 (R04751, EC 1.3.8.1, 1.3.8.7, 1.3.8.8, 1.3.99.-). Catalysed by butyryl-CoA dehydrogenase: PSAKL28_35420; acyl-CoA dehydrogenase: PSAKL28_34750, PSAKL28_23930; long-chain-acyl-CoA dehydrogenase: PSAKL28_22500; acyl-CoA dehydrogenase: PSAKL28_14700.
22) trans-Hex-2-enoyl-CoA <=> (S)-Hydroxyhexanoyl-CoA. (S)-Hydroxyhexanoyl-CoA <=> trans-Hex-2-enoyl-CoA + H2O (R04749, EC 4.2.1.17). Catalysed by enoyl-CoA hydratase: PSAKL28_35410; 3-hydroxyacyl-CoA dehydrogenase / enoyl-CoA hydratase / 3-hydroxybutyryl-CoA epimerase / enoyl-CoA isomerase: PSAKL28_16360.
23) (S)-Hydroxyhexanoyl-CoA <=> 3-Oxohexanoyl-CoA. (S)-Hydroxyhexanoyl-CoA + NAD+ <=> 3-Oxohexanoyl-CoA + NADH + H+ (R04748, EC 1.1.1.35). Catalysed by 3-hydroxyacyl-CoA dehydrogenase / enoyl-CoA hydratase / 3-hydroxybutyryl-CoA epimerase / enoyl-CoA isomerase: PSAKL28_16360; 3-hydroxyacyl-CoA dehydrogenase: PSAKL28_22170.
24) 3-Oxohexanoyl-CoA <=> Butanoyl-CoA + Acetyl-CoA. Acetyl-CoA + Butanoyl-CoA <=> CoA + 3-Oxohexanoyl-CoA (R01177, EC 2.3.1.16, 2.3.1.9). Catalysed by acetyl-CoA C-acetyltransferase: PSAKL28_46920, PSAKL28_07410, PSAKL28_29980, PSAKL28_30770, PSAKL28_35430, PSAKL28_21750; acetyl-CoA acyltransferase: PSAKL28_16370.
25) Butanoyl-CoA => Crotonoyl-CoA. Butanoyl-CoA + FAD <=> FADH2 + Crotonoyl-CoA (R01175, EC 1.3.8.1, 1.3.8.7, 1.3.99.-). Catalysed by butyryl-CoA dehydrogenase: PSAKL28_35420; acyl-CoA dehydrogenase: PSAKL28_34750, PSAKL28_23930; acyl-CoA dehydrogenase: PSAKL28_14700.
26) Crotonoyl-CoA <=> (S)-3-Hydroxybutanoyl-CoA. (S)-3-Hydroxybutanoyl-CoA <=> Crotonoyl-CoA + H2O (R03026, EC 4.2.1.17). Catalysed by enoyl-CoA hydratase: PSAKL28_35410; 3-hydroxyacyl-CoA dehydrogenase / enoyl-CoA hydratase / 3-hydroxybutyryl-CoA epimerase / enoyl-CoA isomerase: PSAKL28_16360.
27) (S)-3-Hydroxybutanoyl-CoA <=> Acetoacetyl-CoA. (S)-3-Hydroxybutanoyl-CoA + NAD+ <=> Acetoacetyl-CoA + NADH + H+ (R01975, EC 1.1.1.35). Catalysed by 3-hydroxyacyl-CoA dehydrogenase / enoyl-CoA hydratase / 3-hydroxybutyryl-CoA epimerase / enoyl-CoA isomerase: PSAKL28_16360; 3-hydroxyacyl-CoA dehydrogenase: PSAKL28_22170.
28) Acetoacetyl-CoA <=> Acetyl-CoA. 2 Acetyl-CoA <=> CoA + Acetoacetyl-CoA (R00238, EC 2.3.1.16, 2.3.1.9). Catalysed by acetyl-CoA C-acetyltransferase: PSAKL28_46920, PSAKL28_07410, PSAKL28_29980, PSAKL28_30770, PSAKL28_35430, PSAKL28_21750; acetyl-CoA acyltransferase: PSAKL28_16370.

[Further reactions]
* Hexadecanoic acid <=> Palmitoyl-CoA. ATP + Hexadecanoic acid + CoA <=> AMP + Palmitoyl-CoA + Diphosphate (R01280, EC 6.2.1.3). Catalysed by long-chain-fatty-acid---CoA ligase: PSAKL28_38950, PSAKL28_38960, PSAKL28_25540, PSAKL28_22560.
* (S)-3-Hydroxybutanoyl-CoA <=> (R)-3-Hydroxybutanoyl-CoA (R03276, EC 5.1.2.3). Catalysed by 3-hydroxyacyl-CoA dehydrogenase / enoyl-CoA hydratase / 3-hydroxybutyryl-CoA epimerase / enoyl-CoA isomerase: PSAKL28_16360.
* Glutaryl-CoA => Crotonoyl-CoA. Glutaryl-CoA + FAD <=> FADH2 + Crotonoyl-CoA + CO2 (R02487, EC 1.3.8.6). Catalysed by glutaryl-CoA dehydrogenase: PSAKL28_01400.
* cis,cis-3,6-Dodecadienoyl-CoA <=> trans,cis-Lauro-2,6-dienoyl-CoA (R04756, EC 5.3.3.8). Catalysed by 3-hydroxyacyl-CoA dehydrogenase / enoyl-CoA hydratase / 3-hydroxybutyryl-CoA epimerase / enoyl-CoA isomerase: PSAKL28_16360.
* Primary alcohol <=> Aldehyde. Primary alcohol + NAD+ <=> Aldehyde + NADH + H+ (R00623, EC 1.1.1.1). Catalysed by S-(hydroxymethyl)glutathione dehydrogenase / alcohol dehydrogenase: PSAKL28_40860; alcohol dehydrogenase: PSAKL28_23300.
* Aldehyde <=> Fatty acid. Aldehyde + NAD+ + H2O <=> Fatty acid + NADH + H+ (R00631, EC 1.2.1.3). Catalysed by aldehyde dehydrogenase (NAD+): PSAKL28_30820, PSAKL28_23970.
* Oxidized rubredoxin => Reduced rubredoxin. 2 Reduced rubredoxin + NAD+ + H+ <=> 2 Oxidized rubredoxin + NADH (R02000, EC 1.18.1.1). Catalysed by rubredoxin---NAD+ reductase: PSAKL28_51800.

This pathway is Fatty acid degradation - Pseudomonas alkylphenolica.
KEGG pathway palk00071
Class: Metabolism > Lipid metabolism

[Modules complete in this genome]
* beta-Oxidation, acyl-CoA synthesis (M00086)
* beta-Oxidation (M00087)
